Pathway: Ascorbate and aldarate metabolism - Zobellella denitrificans
KEGG pathway zdf00053
Organism: Zobellella denitrificans (Prokaryotes > Bacteria > other Gammaproteobacteria > Zobellella)
Projected from a reference pathway through KEGG orthologs, so not all of it need apply to this organism.
Class: Metabolism > Carbohydrate metabolism

Reactions:
- D-Glucuronolactone <=> D-Glucarate. D-Glucuronolactone + NAD+ + 2 H2O <=> D-Glucarate + NADH + H+ (R02957, EC 1.2.1.3). Catalysed by aldehyde dehydrogenase (NAD+): AN401_10805.
- 2,5-Dioxopentanoate <=> 2-Oxoglutarate. 2,5-Dioxopentanoate + NADP+ + H2O <=> 2-Oxoglutarate + NADPH + H+ (R00264, EC 1.2.1.26, 1.2.1.3). Catalysed by aldehyde dehydrogenase (NAD+): AN401_10805; 2,5-dioxopentanoate dehydrogenase: AN401_02125.
- L-Lyxonate => 2-Dehydro-3-deoxy-L-arabinonate. L-Lyxonate <=> 2-Dehydro-3-deoxy-L-arabinonate + H2O (R12761, EC 4.2.1.176). Catalysed by L-lyxonate dehydratase: AN401_02135.
- 3-Dehydro-L-gulonate => 3-Dehydro-L-gulonate 6-phosphate. 3-Dehydro-L-gulonate + ATP <=> 3-Dehydro-L-gulonate 6-phosphate + ADP (R07127, EC 2.7.1.53). Catalysed by L-xylulokinase: AN401_07965.
